L-methionine biosynthesis via salvage pathway in Paenacidovorax monticola

Class: Amino-acid biosynthesis. Proteins placed by automatic annotation (unreviewed entries).

Sub-pathway: L-methionine from S-methyl-5-thio-alpha-D-ribose 1-phosphate
Step 5 of 6: acireductone dioxygenase (Ni(2+)-requiring) (EC 1.13.11.53); acireductone dioxygenase (Fe(2+)-requiring) (EC 1.13.11.54). Genes: mtnD (H9L24_06375, A0A7H0HIU6)
  1,2-dihydroxy-5-(methylsulfanyl)pent-1-en-3-one + O2 = 3-(methylsulfanyl)propanoate + CO + formate + 2 H(+) [RHEA:14161]
  1,2-dihydroxy-5-(methylsulfanyl)pent-1-en-3-one + O2 = 4-methylsulfanyl-2-oxobutanoate + formate + 2 H(+) [RHEA:24504]

Not placed at a step:
Other members. Genes: H9L24_17040 (A0A7H0HDP3)
